Target: A6KQ84
Organism: Rattus norvegicus (translated from human by orthology)
Evidence: text mining, prediction, high-throughput screens or automatic expansion of pathway diagrams; not curated as such by hand
Identifier: A6KQ84

Text-mined or predicted regulation:
- Transcription factors without a cited paper, each regulates transcription of A6KQ84: A0A8I5ZMQ8, Foxa1 [ENCODE-distal, PAZAR, DoRothEA confidence D]; A6K7B1, Cebpb, Rad21 [ENCODE-distal]; Egr1 [ENCODE-proximal, PAZAR, DoRothEA confidence D]; Esr1, Ets1, Mitf, Tfap2c [PAZAR, DoRothEA confidence D]